Organism: Prevotella bivia DSM 20514. Proteins placed by automatic annotation (unreviewed entries).

Sub-pathway: L-homoserine from L-aspartate
Step 1 of 3: aspartate kinase (EC 2.7.2.4). Genes: PrebiDRAFT_1818 (I4ZBA7)
  L-aspartate + ATP = 4-phospho-L-aspartate + ADP [RHEA:23776]
Step 1 of 3: aspartate kinase (EC 2.7.2.4); homoserine dehydrogenase (EC 1.1.1.3). Genes: PrebiDRAFT_1949 (I4ZBN4)
  L-aspartate + ATP = 4-phospho-L-aspartate + ADP [RHEA:23776]
  L-homoserine + NAD(+) = L-aspartate 4-semialdehyde + NADH + H(+) [RHEA:15757]
  L-homoserine + NADP(+) = L-aspartate 4-semialdehyde + NADPH + H(+) [RHEA:15761]
Step 2 of 3: aspartate-semialdehyde dehydrogenase (EC 1.2.1.11). Genes: asd (PrebiDRAFT_0547, I4Z7V7)
  L-aspartate 4-semialdehyde + phosphate + NADP(+) = 4-phospho-L-aspartate + NADPH + H(+) [RHEA:24284]

Sub-pathway: O-acetyl-L-homoserine from L-homoserine
Step 1 of 1: homoserine O-acetyltransferase (EC 2.3.1.31). Genes: metAA (PrebiDRAFT_0026, I4Z6I8)
  L-homoserine + acetyl-CoA = O-acetyl-L-homoserine + CoA [RHEA:13701]

Pathway: L-methionine biosynthesis via de novo pathway (amino-acid biosynthesis) in Prevotella bivia DSM 20514.
